Organism: Streptomyces luteolifulvus. Proteins placed by automatic annotation (unreviewed entries).

Sub-pathway: L-alanine and anthranilate from L-kynurenine
Step 1 of 1: kynureninase (EC 3.7.1.3). Genes: kynU (F7R91_25985, A0A6H9UXG4)
  L-kynurenine + H2O = anthranilate + L-alanine + H(+) [RHEA:16813]
  3-hydroxy-L-kynurenine + H2O = 3-hydroxyanthranilate + L-alanine + H(+) [RHEA:25143]

Pathway: L-kynurenine degradation (amino-acid degradation) in Streptomyces luteolifulvus.
